UDP-alpha-D-xylose biosynthesis in Pseudomyxococcus hansupus

Class: Nucleotide-sugar biosynthesis. Proteins placed by automatic annotation (unreviewed entries).

Other members. Genes: A176_003408 (A0A0H4WSR3)
